Pathway: Biotin metabolism - Thermomonospora curvata
KEGG pathway tcu00780
Organism: Thermomonospora curvata (Prokaryotes > Bacteria > Actinomycetota > Thermomonospora)
The steps and any description are KEGG's general ones. This genome's genes are matched to them by orthology.
Class: Metabolism > Metabolism of cofactors and vitamins

Biotin (vitamin H or vitamin B7) is the essential cofactor of biotin-dependent carboxylases, such as pyruvate carboxylase and acetyl-CoA carboxylase. Mammals cannot synthesize biotin, while in bacteria, fungi, and plants it is synthesized from pimelate thioester through different pathways. In E. coli and many organisms, pimelate thioester is derived from malonyl-ACP. The pathway starts with the methylation to malonyl-ACP methyl ester, followed by the fatty acid chain elongation cycle to form pimeloyl-ACP methyl ester, which is then demethylated to form pimeloyl-ACP. Pimeloyl-ACP is converted to biotin through the final four steps in the biotin bicyclic ring assembly, which are conserved among biotin-producing organisms. In B. subtilis, biotin is derived from pimeloyl-ACP formed by oxidative cleavage of long-chain acyl-ACPs. Some bacteria synthesize biotin from pimeloyl-CoA derived from pimelate. Biotin is covalently attached to biotin-dependent carboxylase by biotin protein ligase, also known as holocarboxylase synthase in mammals, to form an active holocarboxylase. After degradation of the biotinylated carboxylase into biocytin, it is further degraded by biotinidase to release free biotin, which is recycled in holocarboxylase synthesis. Biotin is catabolized by beta-oxidation of the valeric acid side chain or oxidation of sulfur in the heterocyclic ring.

Biotin biosynthesis, pimeloyl-ACP/CoA => biotin (module M00123, complete in this genome):
(1) Pimeloyl-[acyl-carrier protein] => 8-Amino-7-oxononanoate. Pimeloyl-[acyl-carrier protein] + L-Alanine <=> 8-Amino-7-oxononanoate + Acyl-carrier protein + CO2 (R10124, EC 2.3.1.47). Catalysed by 8-amino-7-oxononanoate synthase: Tcur_3696.
(2) New starting compound: Pimeloyl-CoA => 8-Amino-7-oxononanoate. Pimeloyl-CoA + L-Alanine <=> 8-Amino-7-oxononanoate + CoA + CO2 (R03210, EC 2.3.1.47). Catalysed by 8-amino-7-oxononanoate synthase: Tcur_3696.
(3) 8-Amino-7-oxononanoate => 7,8-Diaminononanoate. S-Adenosyl-L-methionine + 8-Amino-7-oxononanoate <=> S-Adenosyl-4-methylthio-2-oxobutanoate + 7,8-Diaminononanoate (R03231, EC 2.6.1.62). Catalysed by adenosylmethionine---8-amino-7-oxononanoate aminotransferase: Tcur_4971.
(4) 7,8-Diaminononanoate => Dethiobiotin. ATP + 7,8-Diaminononanoate + CO2 <=> ADP + Orthophosphate + Dethiobiotin (R03182, EC 6.3.3.3). Catalysed by dethiobiotin synthetase: Tcur_3699.
(5) Dethiobiotin => Biotin. Dethiobiotin + Sulfur donor + 2 S-Adenosyl-L-methionine + 2 e- + 2 H+ <=> Biotin + 2 L-Methionine + 2 5'-Deoxyadenosine (R01078, EC 2.8.1.6). Catalysed by biotin synthase: Tcur_3698.

Pimeloyl-ACP biosynthesis, BioC-BioH pathway, malonyl-ACP => pimeloyl-ACP (module M00572, partly present):
(1) Malonyl-[acyl-carrier protein] => Malonyl-[acp] methyl ester. Reaction R09543. No gene is listed for this step.
(2) Malonyl-[acp] methyl ester => 3-Ketoglutaryl-[acp] methyl ester. Malonyl-[acp] methyl ester + Malonyl-[acyl-carrier protein] <=> 3-Ketoglutaryl-[acp] methyl ester + CO2 + Acyl-carrier protein (R10115, EC 2.3.1.179). Catalysed by 3-oxoacyl-[acyl-carrier-protein] synthase II: Tcur_0216, Tcur_1638.
(3) 3-Ketoglutaryl-[acp] methyl ester => 3-Hydroxyglutaryl-[acp] methyl ester. 3-Ketoglutaryl-[acp] methyl ester + NADPH + H+ <=> 3-Hydroxyglutaryl-[acp] methyl ester + NADP+ (R10116, EC 1.1.1.100). Catalysed by 3-oxoacyl-[acyl-carrier protein] reductase: Tcur_3385, Tcur_1473, Tcur_0220, Tcur_4615, Tcur_1223, Tcur_4195, Tcur_2277.
(4) 3-Hydroxyglutaryl-[acp] methyl ester => Enoylglutaryl-[acp] methyl ester. 3-Hydroxyglutaryl-[acp] methyl ester <=> Enoylglutaryl-[acp] methyl ester + H2O (R10117, EC 4.2.1.59). Catalysed by 3-hydroxyacyl-[acyl-carrier-protein] dehydratase: Tcur_0218.
(5) Enoylglutaryl-[acp] methyl ester => Glutaryl-[acp] methyl ester. Reaction R10118. No gene is listed for this step.
(6) Glutaryl-[acp] methyl ester => 3-Ketopimeloyl-[acp] methyl ester. Glutaryl-[acp] methyl ester + Malonyl-[acyl-carrier protein] <=> 3-Ketopimeloyl-[acp] methyl ester + CO2 + Acyl-carrier protein (R10119, EC 2.3.1.179). Catalysed by 3-oxoacyl-[acyl-carrier-protein] synthase II: Tcur_0216, Tcur_1638.
(7) 3-Ketopimeloyl-[acp] methyl ester => 3-Hydroxypimeloyl-[acp] methyl ester. 3-Ketopimeloyl-[acp] methyl ester + NADPH + H+ <=> 3-Hydroxypimeloyl-[acp] methyl ester + NADP+ (R10120, EC 1.1.1.100). Catalysed by 3-oxoacyl-[acyl-carrier protein] reductase: Tcur_3385, Tcur_1473, Tcur_0220, Tcur_4615, Tcur_1223, Tcur_4195, Tcur_2277.
(8) 3-Hydroxypimeloyl-[acp] methyl ester => Enoylpimeloyl-[acp] methyl ester. 3-Hydroxypimeloyl-[acp] methyl ester <=> Enoylpimeloyl-[acp] methyl ester + H2O (R10121, EC 4.2.1.59). Catalysed by 3-hydroxyacyl-[acyl-carrier-protein] dehydratase: Tcur_0218.
(9) Enoylpimeloyl-[acp] methyl ester => Pimeloyl-[acyl-carrier protein] methyl ester. Reaction R10122. No gene is listed for this step.
(10) Pimeloyl-[acyl-carrier protein] methyl ester => Pimeloyl-[acyl-carrier protein]. Reaction R09725. No gene is listed for this step.

Further reactions:
8-Amino-7-(carboxyamino)nonanoate => Dethiobiotin. 8-Amino-7-(carboxyamino)nonanoate + ATP <=> Dethiobiotin + ADP + Orthophosphate (R12934, EC 6.3.3.3). Catalysed by dethiobiotin synthetase: Tcur_3699.
Biotin => Biotinyl-5'-AMP. ATP + Biotin <=> Diphosphate + Biotinyl-5'-AMP (R01074, EC 6.3.4.15). Catalysed by BirA family transcriptional regulator, biotin operon repressor / biotin---[acetyl-CoA-carboxylase] ligase: Tcur_4128.
Biotinyl-5'-AMP => Holo-[carboxylase]. Biotinyl-5'-AMP + Apo-[carboxylase] <=> AMP + Holo-[carboxylase] (R05145, EC 6.3.4.15). Catalysed by BirA family transcriptional regulator, biotin operon repressor / biotin---[acetyl-CoA-carboxylase] ligase: Tcur_4128.
Biotin sulfoxide => Biotin. Biotin sulfoxide + NADPH + H+ <=> Biotin + NADP+ + H2O (R10127, EC 1.-.-.-). Catalysed by biotin/methionine sulfoxide reductase: Tcur_1389.

Compounds on the reference map, across all species:
L-Lysine; Urea; Biotin; 7,8-Diaminononanoate; Pimeloyl-CoA; 8-Amino-7-oxononanoate; Malonyl-[acyl-carrier protein]; Biotinyl-CoA; Dethiobiotin; Pimelate; Biocytin; Biotinyl-5'-AMP; Holo-[carboxylase]; Malonyl-[acp] methyl ester; Pimeloyl-[acyl-carrier protein]; Pimeloyl-[acyl-carrier protein] methyl ester; 3-Ketoglutaryl-[acp] methyl ester; 3-Hydroxyglutaryl-[acp] methyl ester; Enoylglutaryl-[acp] methyl ester; Glutaryl-[acp] methyl ester; 3-Ketopimeloyl-[acp] methyl ester; 3-Hydroxypimeloyl-[acp] methyl ester; Enoylpimeloyl-[acp] methyl ester; Bisnorbiotin; Tetranorbiotin; Biotin sulfoxide; Biotin sulfone; Long-chain acyl-[acyl-carrier protein]; 8-Amino-7-(carboxyamino)nonanoate

Modules complete in this genome:
Biotin biosynthesis, pimeloyl-ACP/CoA => biotin (M00123)

Related pathways:
Fatty acid biosynthesis; Lysine degradation
